# Thhalv10006058m.g targets

Organism: Eutrema salsugineum
Source: PlantRegMap
Method: promoter motif matches that lie in conserved elements or pass the FunTFBS conservation filter

Targets with a functional binding site (FunTFBS) (27):
Thhalv10021165m.g, Thhalv10005629m.g, Thhalv10004058m.g, Thhalv10006505m.g, Thhalv10015931m.g, Thhalv10013692m.g, Thhalv10005054m.g, Thhalv10008670m.g, Thhalv10025862m.g, Thhalv10022960m.g, Thhalv10016421m.g, Thhalv10004826m.g, Thhalv10000941m.g, Thhalv10019849m.g, Thhalv10020568m.g, Thhalv10008641m.g, Thhalv10003110m.g, Thhalv10020405m.g, Thhalv10012163m.g, Thhalv10026139m.g, Thhalv10007312m.g, Thhalv10003461m.g, Thhalv10009986m.g, Thhalv10018012m.g, Thhalv10012209m.g,
Thhalv10027439m.g, Thhalv10020041m.g

Targets with a motif in a conserved element (99):
Thhalv10000221m.g, Thhalv10000832m.g, Thhalv10000938m.g, Thhalv10000942m.g, Thhalv10001268m.g, Thhalv10001767m.g, Thhalv10001768m.g, Thhalv10001784m.g, Thhalv10003608m.g, Thhalv10003648m.g, Thhalv10003709m.g, Thhalv10004009m.g, Thhalv10004223m.g, Thhalv10004460m.g, Thhalv10004769m.g, Thhalv10005015m.g, Thhalv10005056m.g, Thhalv10005370m.g, Thhalv10005384m.g, Thhalv10005732m.g, Thhalv10005833m.g, Thhalv10006282m.g, Thhalv10007292m.g, Thhalv10007361m.g, Thhalv10007802m.g,
Thhalv10007861m.g, Thhalv10007985m.g, Thhalv10008503m.g, Thhalv10009165m.g, Thhalv10009476m.g, Thhalv10010717m.g, Thhalv10010986m.g, Thhalv10011279m.g, Thhalv10011503m.g, Thhalv10011666m.g, Thhalv10011801m.g, Thhalv10012553m.g, Thhalv10012705m.g, Thhalv10012856m.g, Thhalv10013018m.g, Thhalv10013468m.g, Thhalv10013588m.g, Thhalv10014187m.g, Thhalv10014897m.g, Thhalv10016087m.g, Thhalv10016102m.g, Thhalv10016268m.g, Thhalv10016771m.g, Thhalv10016816m.g, Thhalv10016848m.g,
Thhalv10016860m.g, Thhalv10017484m.g, Thhalv10018059m.g, Thhalv10018310m.g, Thhalv10018499m.g, Thhalv10018505m.g, Thhalv10018639m.g, Thhalv10019547m.g, Thhalv10019630m.g, Thhalv10020230m.g, Thhalv10020821m.g, Thhalv10022656m.g, Thhalv10022886m.g, Thhalv10023719m.g, Thhalv10023988m.g, Thhalv10024023m.g, Thhalv10024206m.g, Thhalv10024248m.g, Thhalv10024415m.g, Thhalv10024681m.g, Thhalv10024783m.g, Thhalv10025336m.g, Thhalv10025419m.g, Thhalv10025541m.g, Thhalv10025619m.g,
Thhalv10025665m.g, Thhalv10025996m.g, Thhalv10026042m.g, Thhalv10026163m.g, Thhalv10026307m.g, Thhalv10026366m.g, Thhalv10026710m.g, Thhalv10026759m.g, Thhalv10026905m.g, Thhalv10027332m.g, Thhalv10027585m.g, Thhalv10027644m.g, Thhalv10027947m.g, Thhalv10028051m.g, Thhalv10028108m.g, Thhalv10028113m.g, Thhalv10028116m.g, Thhalv10028118m.g, Thhalv10028243m.g, Thhalv10028469m.g, Thhalv10028541m.g, Thhalv10029241m.g, Thhalv10029378m.g, Thhalv10029474m.g
